One subsystem of Gut microbiome atlas model msp_0160, a genome-scale metabolic model of [Faecalitalea] sp. UBA637 (metagenomic species pangenome msp_0160): 19 reactions.
The model file names no subsystems; reactions are grouped by the subsystem or pathway that their identifiers have in BiGG, VMH, KEGG or MetaCyc, so a group may be only a fragment of its pathway.

- ATP + L-Aspartate + H+ <-> ADP + 4-Phospho-L-aspartate in the cytosol. ATP:L-aspartate 4-phosphotransferase (EC 2.7.2.4), no gene assigned.
- NADP + Phosphate + L-Aspartate4-semialdehyde <-> NADPH + 4-Phospho-L-aspartate in the cytosol. L-Aspartate-4-semialdehyde:NADP+ oxidoreductase (phosphorylating) (EC 1.2.1.11), no gene assigned.
- H2O + phosphoserine -> Phosphate + L-Serine + H+ in the cytosol. L-O-Phosphoserine phosphohydrolase (EC 3.1.3.3), no gene assigned.
- L-Serine -> NH3 + Pyruvate in the cytosol. L-serine ammonia-lyase (EC 4.2.1.13, 4.3.1.15, 4.3.1.17, 4.3.1.19), no gene assigned.
- Pyruvate + L-Serine <-> L-Alanine + Hydroxypyruvate in the cytosol. L-Serine:pyruvate aminotransferase (EC 2.6.1.51), no gene assigned.
- Glyoxalate + L-Serine <-> Glycine + Hydroxypyruvate in the cytosol. L-Serine:glyoxylate aminotransferase (EC 2.6.1.45), no gene assigned.
- 2-Oxoglutarate + Glycine <-> L-Glutamate + Glyoxalate in the cytosol. Glycine:2-oxoglutarate aminotransferase (EC 2.6.1.4), no gene assigned.
- 2-Oxoglutarate + phosphoserine <-> L-Glutamate + 3-Phosphonooxypyruvate in the cytosol. 3-Phosphoserine:2-oxoglutarate aminotransferase (EC 2.6.1.52), no gene assigned.
- NADH + H+ + 3-Phosphonooxypyruvate -> NAD + 3-Phosphoglycerate in the cytosol. 3-Phospho-D-glycerate:NAD+ 2-oxidoreductase (EC 1.1.1.95), no gene assigned.
- Glycine + Acetaldehyde -> L-Threonine in the cytosol. L-Threonine acetaldehyde-lyase (EC 4.1.2.5), no gene assigned.
- L-Threonine -> NH3 + 2-Oxobutyrate in the cytosol. L-threonine ammonia-lyase (EC 4.3.1.19), no gene assigned.
- H2O + Cystathionine <-> NH3 + L-Cysteine + 2-Oxobutyrate in the cytosol. L-Cystathionine Lysteine-lyase (deaminating) (EC 4.4.1.1), no gene assigned.
- H2O + Glycine + 5-10-Methylenetetrahydrofolate <-> L-Serine + Tetrahydrofolate in the cytosol. 5,10-Methylenetetrahydrofolate:glycine hydroxymethyltransferase (EC 2.1.2.1), no gene assigned.
- L-Serine + Indoleglycerol phosphate -> H2O + L-Tryptophan + Glyceraldehyde3-phosphate in the cytosol. L-Serine hydro-lyase (adding indoleglycerol-phosphate) (EC 4.2.1.20), no gene assigned.
- Tetrahydrofolate + S-Aminomethyldihydrolipoylprotein <-> NH3 + 5-10-Methylenetetrahydrofolate + Dihydrolipolprotein in the cytosol. S-aminomethyldihydrolipoylprotein:(6S)-tetrahydrofolate (EC 2.1.2.10), no gene assigned.
- H2O + O2 + Sarcosine -> H2O2 + Glycine + Formaldehyde in the cytosol. Sarcosine:oxygen oxidoreductase (demethylating) (EC 1.5.3.1), no gene assigned.
- ATP + L-Homoserine -> ADP + O-Phospho-L-homoserine in the cytosol. ATP:L-homoserine O-phosphotransferase (EC 2.7.1.39), no gene assigned.
- H2O + O-Phospho-L-homoserine -> Phosphate + H+ + L-Threonine in the cytosol. O-Phospho-L-homoserine phospho-lyase (adding water) (EC 4.2.3.1, 4.2.99.2), no gene assigned.
- L-Allothreonine -> Glycine + Acetaldehyde in the cytosol. L-Allothreonine acetaldehyde-lyase (EC 4.1.2.5), no gene assigned.

Subsystem: Glycine, serine and threonine metabolism